MapMan bin: Protein degradation > peptidase families > metallopeptidase activities > aminopeptidase activities
Species: Galdieria sulphuraria
Database: MapMan bin assignment (Mercator4 X4, Ensembl Plants 39)
Identifier: 19.5.5.6
Parent bin: Protein degradation > peptidase families > metallopeptidase activities
Child terms with annotated genes: Protein degradation > peptidase families > metallopeptidase activities > aminopeptidase activities > M24 methionyl aminopeptidase (MAP1) (2); Protein degradation > peptidase families > metallopeptidase activities > aminopeptidase activities > M24 methionyl aminopeptidase (MAP2) (1); Protein degradation > peptidase families > metallopeptidase activities > aminopeptidase activities > M17 leucyl aminopeptidase (LAP) (3); Protein degradation > peptidase families > metallopeptidase activities > aminopeptidase activities > M1 neutral/aromatic-hydroxyl amino acid aminopeptidase (5)

Protein degradation > peptidase families > metallopeptidase activities > aminopeptidase activities > M24 methionyl aminopeptidase (MAP1) (2):
- Gasu_15170 (methionyl aminopeptidase)
- Gasu_37340 (methionyl aminopeptidase)

Protein degradation > peptidase families > metallopeptidase activities > aminopeptidase activities > M24 methionyl aminopeptidase (MAP2) (1):
- Gasu_18760 (methionyl aminopeptidase)

Protein degradation > peptidase families > metallopeptidase activities > aminopeptidase activities > M17 leucyl aminopeptidase (LAP) (3):
- Gasu_39050 (leucyl aminopeptidase)
- Gasu_46210 (leucyl aminopeptidase)
- Gasu_51440 (putative aminopeptidase NPEPL1)

Protein degradation > peptidase families > metallopeptidase activities > aminopeptidase activities > M1 neutral/aromatic-hydroxyl amino acid aminopeptidase (5):
- Gasu_15220 (leukotriene-A4 hydrolase)
- Gasu_15870 (puromycin-sensitive aminopeptidase)
- Gasu_16140 (leukotriene-A4 hydrolase)
- Gasu_26180 (puromycin-sensitive aminopeptidase)
- Gasu_45000 (aminopeptidase N)
